Glycerol degradation via glycerol kinase pathway in Enterococcus sulfureus ATCC 49903

Class: Polyol metabolism. Proteins placed by automatic annotation (unreviewed entries).

Sub-pathway: sn-glycerol 3-phosphate from glycerol
Step 1 of 1: glycerol kinase (EC 2.7.1.30). Genes: glpK (I573_00306, S0PAG8)
  glycerol + ATP = sn-glycerol 3-phosphate + ADP + H(+) [RHEA:21644]
